One subsystem of AGORA2 Bifidobacterium adolescentis ERR1022320, a genome-scale metabolic model of Bifidobacterium adolescentis ERR1022320, version 2.01: 4 reactions and 3 genes.

1. Alanyl Aminopeptidase (Cys-Gly), EC 3.4.11.1, 3.4.11.2, 3.4.11.23, 3.4.13.-, 3.4.13.18
   L-cysteinylglycine + H2O => L-cysteine + Glycine  (cytosol)
   Genes: ERR1022320.contigs.RAST.CDS.764 or ERR1022320.contigs.RAST.CDS.303 or ERR1022320.contigs.RAST.CDS.1588 or ERR1022320.contigs.RAST.CDS.1588
   Rhea 28786; KEGG R00899; MetaNetX MNXR95828

2. Gamma-Glutamylcysteine Synthetase, EC 6.3.2.2
   ATP + L-cysteine + L-glutamate => ADP + gamma-L-Glutamyl-L-cysteine + H+ + phosphate  (cytosol)
   Rhea 13288; KEGG R00894; MetaNetX MNXR100074

3. Glutathione Synthetase, EC 6.3.2.3
   ATP + gamma-L-Glutamyl-L-cysteine + Glycine => ADP + Reduced glutathione + H+ + phosphate  (cytosol)
   Rhea 13560; KEGG R00497; MetaNetX MNXR100450

4. Gamma-glutamyltransferase, EC 2.3.2.2
   L-cysteinylglycine + L-glutamate => Reduced glutathione + H2O  (cytosol)
   MetaNetX MNXR31648

Genes: ERR1022320.contigs.RAST.CDS.764, ERR1022320.contigs.RAST.CDS.303, ERR1022320.contigs.RAST.CDS.1588

Subsystem: Glutathione metabolism